Organism: Helianthus annuus
Source: MapMan bin assignment (PLAZA 5.0)

Genes assigned to this bin (3):
- HanXRQChr03g0082931
- HanXRQChr03g0082941
- HanXRQChr15g0484831

MapMan bin: Protein biosynthesis > aminoacyl-tRNA synthetase activities > arginine-tRNA ligase
Identifier: 17.2.2
Parent bin: Protein biosynthesis > aminoacyl-tRNA synthetase activities
